L-lysine biosynthesis via DAP pathway in Fodinibius sediminis

Class: Amino-acid biosynthesis. Proteins placed by automatic annotation (unreviewed entries).

Sub-pathway: (S)-tetrahydrodipicolinate from L-aspartate
Step 1 of 4: aspartate kinase (EC 2.7.2.4). Genes: SAMN06265218_108136 (A0A521D4J2)
  L-aspartate + ATP = 4-phospho-L-aspartate + ADP [RHEA:23776]
Step 1 of 4: aspartate kinase (EC 2.7.2.4); homoserine dehydrogenase (EC 1.1.1.3). Genes: SAMN06265218_10559 (A0A521C7F0)
  L-aspartate + ATP = 4-phospho-L-aspartate + ADP [RHEA:23776]
  L-homoserine + NAD(+) = L-aspartate 4-semialdehyde + NADH + H(+) [RHEA:15757]
  L-homoserine + NADP(+) = L-aspartate 4-semialdehyde + NADPH + H(+) [RHEA:15761]
Step 1 of 4: aspartate kinase (EC 2.7.2.4); homoserine dehydrogenase (EC 1.1.1.3). Genes: SAMN06265218_105225 (A0A521CB59)
  L-aspartate + ATP = 4-phospho-L-aspartate + ADP [RHEA:23776]
  L-homoserine + NADP(+) = L-aspartate 4-semialdehyde + NADPH + H(+) [RHEA:15761]
  L-homoserine + NAD(+) = L-aspartate 4-semialdehyde + NADH + H(+) [RHEA:15757]
Step 3 of 4: 4-hydroxy-tetrahydrodipicolinate synthase (EC 4.3.3.7). Genes: dapA (SAMN06265218_105223, A0A521CB90)
  L-aspartate 4-semialdehyde + pyruvate = (2S,4S)-4-hydroxy-2,3,4,5-tetrahydrodipicolinate + H2O + H(+) [RHEA:34171]

Sub-pathway: DL-2,6-diaminopimelate from LL-2,6-diaminopimelate
Step 1 of 1: diaminopimelate epimerase (EC 5.1.1.7). Genes: dapF (SAMN06265218_10458, A0A521BUP7)
  (2S,6S)-2,6-diaminopimelate = meso-2,6-diaminopimelate [RHEA:15393]

Not placed at a step:
Other members. Genes: SAMN06265218_10492 (A0A521BW38)
